Reactions with no subsystem in Paraburkholderia fungorum (part 2 of 4)
Subsystem of Paraburkholderia_fungorum_MAG_04__testmultiplegenomes_RAST_fbamodel_SEED_model (TheMEMOLab/SalmonMicrobialGenomeAtlas_SMGA), a genome-scale metabolic model of Paraburkholderia fungorum. It holds 346 reactions and 333 genes.

reaction | equation | compartment | EC | gene rule | PMID
Phosphatidylserine syntase (n-C12:0) | L-Serine + CDP-1,2-didodecanoylglycerol -> CMP + 2 H+ + phosphatidylserine didodecanoyl | cytosol_0 | 2.7.8.8 | Paraburkholderia_fungorum_MAG_04__testmultiplegenomes.RAST.CDS.2850 | -
Phosphatidylserine decarboxylase (n-C12:0) | 2 H+ + phosphatidylserine didodecanoyl -> CO2 + phosphatidylethanolamine didodecanoyl | cytosol_0 | 4.1.1.65 | Paraburkholderia_fungorum_MAG_04__testmultiplegenomes.RAST.CDS.2851 | -
isopentadecanoyl-CDPdiacylglycerol-serine O-phosphatidyltransferase | L-Serine + CDP-1,2-diisopentadecanoylglycerol -> CMP + 2 H+ + Diisopentadecanoylphosphatidylserine | cytosol_0 | 2.7.8.8 | Paraburkholderia_fungorum_MAG_04__testmultiplegenomes.RAST.CDS.2850 | -
isopentadecanoyl-phosphatidylserine decarboxylase | 2 H+ + Diisopentadecanoylphosphatidylserine -> CO2 + Diisopentadecanoylphosphatidylethanolamine | cytosol_0 | 4.1.1.65 | Paraburkholderia_fungorum_MAG_04__testmultiplegenomes.RAST.CDS.2851 | -
isoheptadecanoyl-CDPdiacylglycerol-serine O-phosphatidyltransferase | L-Serine + CDP-1,2-diisoheptadecanoylglycerol -> CMP + 2 H+ + Diisoheptadecanoylphosphatidylserine | cytosol_0 | 2.7.8.8 | Paraburkholderia_fungorum_MAG_04__testmultiplegenomes.RAST.CDS.2850 | -
isoheptadecanoyl-phosphatidylserine decarboxylase | 2 H+ + Diisoheptadecanoylphosphatidylserine -> CO2 + Diisoheptadecanoylphosphatidylethanolamine | cytosol_0 | 4.1.1.65 | Paraburkholderia_fungorum_MAG_04__testmultiplegenomes.RAST.CDS.2851 | -
Phosphatidylserine syntase (n-C18:1) | L-Serine + CDP-1,2-dioctadec-11-enoylglycerol -> CMP + 2 H+ + phosphatidylserine dioctadec-11-enoyl | cytosol_0 | 2.7.8.8 | Paraburkholderia_fungorum_MAG_04__testmultiplegenomes.RAST.CDS.2850 | -
Phosphatidylserine decarboxylase (n-C18:1) | 2 H+ + phosphatidylserine dioctadec-11-enoyl -> CO2 + phosphatidylethanolamine dioctadec-11-enoyl | cytosol_0 | 4.1.1.65 | Paraburkholderia_fungorum_MAG_04__testmultiplegenomes.RAST.CDS.2851 | -
Phosphatidylserine syntase (n-C14:1) | L-Serine + CDP-1,2-ditetradec-7-enoylglycerol -> CMP + 2 H+ + phosphatidylserine ditetradec-7-enoyl | cytosol_0 | 2.7.8.8 | Paraburkholderia_fungorum_MAG_04__testmultiplegenomes.RAST.CDS.2850 | -
Phosphatidylserine decarboxylase (n-C14:1) | 2 H+ + phosphatidylserine ditetradec-7-enoyl -> CO2 + phosphatidylethanolamine ditetradec-7-enoyl | cytosol_0 | 4.1.1.65 | Paraburkholderia_fungorum_MAG_04__testmultiplegenomes.RAST.CDS.2851 | -
Phosphatidylserine syntase (n-C16:0) | L-Serine + CDP-1,2-dihexadecanoylglycerol -> CMP + 2 H+ + phosphatidylserine dihexadecanoyl | cytosol_0 | 2.7.8.8 | Paraburkholderia_fungorum_MAG_04__testmultiplegenomes.RAST.CDS.2850 | -
Phosphatidylserine decarboxylase (n-C16:0) | 2 H+ + phosphatidylserine dihexadecanoyl -> CO2 + phosphatidylethanolamine dihexadecanoyl | cytosol_0 | 4.1.1.65 | Paraburkholderia_fungorum_MAG_04__testmultiplegenomes.RAST.CDS.2851 | -
anteisoheptadecanoyl-CDPdiacylglycerol:sn-glycerol-3-phosphate 3-phosphatidyltransferase | Glycerol-3-phosphate + CDP-1,2-dianteisoheptadecanoylglycerol <-> CMP + Dianteisoheptadecanoylphosphatidylglycerophosphate | cytosol_0 | 2.7.8.5 | Paraburkholderia_fungorum_MAG_04__testmultiplegenomes.RAST.CDS.4067 | -
anteisoheptadecanoyl-Phosphatidylglycerophosphate phosphohydrolase | H2O + Dianteisoheptadecanoylphosphatidylglycerophosphate -> Phosphate + H+ + Dianteisoheptadecanoylphosphatidylglycerol | cytosol_0 | 3.1.3.27 | Paraburkholderia_fungorum_MAG_04__testmultiplegenomes.RAST.CDS.6018 | -
Phosphatidylglycerol synthase (n-C14:0) | Glycerol-3-phosphate + CDP-1,2-ditetradecanoylglycerol <-> CMP + Phosphatidylglycerophosphate ditetradecanoyl | cytosol_0 | 2.7.8.5 | Paraburkholderia_fungorum_MAG_04__testmultiplegenomes.RAST.CDS.4067 | -
phosphatidylglycerol phosphate phosphatase (n-C14:0) | H2O + Phosphatidylglycerophosphate ditetradecanoyl -> Phosphate + H+ + Phosphatidylglycerol ditetradecanoyl | cytosol_0 | 3.1.3.27 | Paraburkholderia_fungorum_MAG_04__testmultiplegenomes.RAST.CDS.6018 | -
isoheptadecanoyl-CDPdiacylglycerol:sn-glycerol-3-phosphate 3-phosphatidyltransferase | Glycerol-3-phosphate + CDP-1,2-diisoheptadecanoylglycerol <-> CMP + Diisoheptadecanoylphosphatidylglycerophosphate | cytosol_0 | 2.7.8.5 | Paraburkholderia_fungorum_MAG_04__testmultiplegenomes.RAST.CDS.4067 | -
isoheptadecanoyl-Phosphatidylglycerophosphate phosphohydrolase | H2O + Diisoheptadecanoylphosphatidylglycerophosphate -> Phosphate + H+ + Diisoheptadecanoylphosphatidylglycerol | cytosol_0 | 3.1.3.27 | Paraburkholderia_fungorum_MAG_04__testmultiplegenomes.RAST.CDS.6018 | -
Lysophospholipase L1 (2-acylglycerophosphotidate, n-C16:1) (periplasm) | H2O + 1-hexadec-9-enoyl-sn-glycerol 3-phosphate <-> 2 H+ + Glycerol-3-phosphate + hexadecenoate | cytosol_0 | 3.1.1.5 | Paraburkholderia_fungorum_MAG_04__testmultiplegenomes.RAST.CDS.4927 | -
isotetradecanoyl-CDPdiacylglycerol:sn-glycerol-3-phosphate 3-phosphatidyltransferase | Glycerol-3-phosphate + CDP-1,2-diisotetradecanoylglycerol <-> CMP + Diisotetradecanoylphosphatidylglycerophosphate | cytosol_0 | 2.7.8.5 | Paraburkholderia_fungorum_MAG_04__testmultiplegenomes.RAST.CDS.4067 | -
isotetradecanoyl-Phosphatidylglycerophosphate phosphohydrolase | H2O + Diisotetradecanoylphosphatidylglycerophosphate -> Phosphate + H+ + Diisotetradecanoylphosphatidylglycerol | cytosol_0 | 3.1.3.27 | Paraburkholderia_fungorum_MAG_04__testmultiplegenomes.RAST.CDS.6018 | -
Lysophospholipase L1 (2-acylglycerophosphotidate, n-C14:0) (periplasm) | H2O + 1-tetradecanoyl-sn-glycerol 3-phosphate <-> H+ + Glycerol-3-phosphate + Myristic acid | cytosol_0 | 3.1.1.5 | Paraburkholderia_fungorum_MAG_04__testmultiplegenomes.RAST.CDS.4927 | -
Phosphatidylglycerol synthase (n-C12:0) | Glycerol-3-phosphate + CDP-1,2-didodecanoylglycerol <-> CMP + Phosphatidylglycerophosphate didodecanoyl | cytosol_0 | 2.7.8.5 | Paraburkholderia_fungorum_MAG_04__testmultiplegenomes.RAST.CDS.4067 | -
phosphatidylglycerol phosphate phosphatase (n-C14:0) | H2O + Phosphatidylglycerophosphate didodecanoyl -> Phosphate + H+ + Phosphatidylglycerol didodecanoyl | cytosol_0 | 3.1.3.27 | Paraburkholderia_fungorum_MAG_04__testmultiplegenomes.RAST.CDS.6018 | -
Phosphatidylglycerol synthase (n-C16:1) | Glycerol-3-phosphate + CDP-1,2-dihexadec-9-enoylglycerol <-> CMP + Phosphatidylglycerophosphate dihexadec-9-enoyl | cytosol_0 | 2.7.8.5 | Paraburkholderia_fungorum_MAG_04__testmultiplegenomes.RAST.CDS.4067 | -
phosphatidylglycerol phosphate phosphatase (n-C16:1) | H2O + Phosphatidylglycerophosphate dihexadec-9-enoyl -> Phosphate + H+ + Phosphatidylglycerol dihexadec-9-enoyl | cytosol_0 | 3.1.3.27 | Paraburkholderia_fungorum_MAG_04__testmultiplegenomes.RAST.CDS.6018 | -
Lysophospholipase L2 (2-acylglycerophosphoethanolamine, n-C14:0) | H2O + 2-Acyl-sn-glycero-3-phosphoethanolamine tetradecanoyl <-> H+ + Glycerophosphoethanolamine + Myristic acid | cytosol_0 | 3.1.1.5 | Paraburkholderia_fungorum_MAG_04__testmultiplegenomes.RAST.CDS.4927 | -
Lysophospholipase L1 (2-acylglycerophosphoethanolamine, n-C16:1) (periplasm) | H2O + 1-Acyl-sn-glycero-3-phosphoethanolamine hexadec-9-enoyl <-> H+ + Glycerophosphoethanolamine + hexadecenoate | cytosol_0 | 3.1.1.5 | Paraburkholderia_fungorum_MAG_04__testmultiplegenomes.RAST.CDS.4927 | -
Lysophospholipase L2 (2-acylglycerophosphoethanolamine, n-C12:0) | H2O + 2-Acyl-sn-glycero-3-phosphoethanolamine dodecanoyl <-> H+ + Glycerophosphoethanolamine + ddca | cytosol_0 | 3.1.1.5 | Paraburkholderia_fungorum_MAG_04__testmultiplegenomes.RAST.CDS.4927 | -
Lysophospholipase L2 (2-acylglycerophosphoethanolamine, n-C18:1) | H2O + 2-Acyl-sn-glycero-3-phosphoethanolamine octadec-11-enoyl <-> H+ + Glycerophosphoethanolamine + octadecenoate | cytosol_0 | 3.1.1.5 | Paraburkholderia_fungorum_MAG_04__testmultiplegenomes.RAST.CDS.4927 | -
Lysophospholipase L2 (2-acylglycerophosphoethanolamine, n-C18:0) | H2O + 2-Acyl-sn-glycero-3-phosphoethanolamine (n-C18:0) <-> H+ + Glycerophosphoethanolamine + ocdca | cytosol_0 | 3.1.1.5 | Paraburkholderia_fungorum_MAG_04__testmultiplegenomes.RAST.CDS.4927 | -
Lysophospholipase L1 (2-acylglycerophosphoethanolamine, n-C14:0) (periplasm) | H2O + 1-Acyl-sn-glycero-3-phosphoethanolamine tetradecanoyl <-> H+ + Glycerophosphoethanolamine + Myristic acid | cytosol_0 | 3.1.1.5 | Paraburkholderia_fungorum_MAG_04__testmultiplegenomes.RAST.CDS.4927 | -
Lysophospholipase L1 (2-acylglycerophosphoethanolamine, n-C12:0) (periplasm) | H2O + 1-Acyl-sn-glycero-3-phosphoethanolamine dodecanoyl <-> H+ + Glycerophosphoethanolamine + ddca | cytosol_0 | 3.1.1.5 | Paraburkholderia_fungorum_MAG_04__testmultiplegenomes.RAST.CDS.4927 | -
Lysophospholipase L1 (2-acylglycerophosphoethanolamine, n-C16:0) (periplasm) | H2O + 1-Acyl-sn-glycero-3-phosphoethanolamine hexadecanoyl <-> H+ + Palmitate + Glycerophosphoethanolamine | cytosol_0 | 3.1.1.5 | Paraburkholderia_fungorum_MAG_04__testmultiplegenomes.RAST.CDS.4927 | -
Lysophospholipase L1 (2-acylglycerophosphoglycerol, n-C16:0) (periplasm) | H2O + 1-Acyl-sn-glycero-3-phosphoglycerol hexadecanoyl <-> H+ + Palmitate + Glycerophosphoglycerol | cytosol_0 | 3.1.1.5 | Paraburkholderia_fungorum_MAG_04__testmultiplegenomes.RAST.CDS.4927 | -
Lysophospholipase L2 (2-acylglycerophosphoglycerol, n-C16:0) | H2O + 2-Acyl-sn-glycero-3-phosphoglycerol hexadecanoyl <-> H+ + Palmitate + Glycerophosphoglycerol | cytosol_0 | 3.1.1.5 | Paraburkholderia_fungorum_MAG_04__testmultiplegenomes.RAST.CDS.4927 | -
Glycerophosphodiester phosphodiesterase (Glycerophosphoglycerol) | H2O + Glycerophosphoglycerol -> H+ + Glycerol-3-phosphate + Glycerol | cytosol_0 | 3.1.4.46 | Paraburkholderia_fungorum_MAG_04__testmultiplegenomes.RAST.CDS.6389 | -
Lysophospholipase L1 (2-acylglycerophosphoglycerol, n-C16:1) (periplasm) | H2O + 1-Acyl-sn-glycero-3-phosphoglycerol hexadec-9-enoyl <-> H+ + Glycerophosphoglycerol + hexadecenoate | cytosol_0 | 3.1.1.5 | Paraburkholderia_fungorum_MAG_04__testmultiplegenomes.RAST.CDS.4927 | -
Lysophospholipase L2 (2-acylglycerophosphoglycerol, n-C12:0) | H2O + 2-Acyl-sn-glycero-3-phosphoglycerol dodecanoyl <-> H+ + ddca + Glycerophosphoglycerol | cytosol_0 | 3.1.1.5 | Paraburkholderia_fungorum_MAG_04__testmultiplegenomes.RAST.CDS.4927 | -
Lysophospholipase L1 (2-acylglycerophosphoglycerol, n-C12:0) (periplasm) | H2O + 1-Acyl-sn-glycero-3-phosphoglycerol dodecanoyl <-> H+ + ddca + Glycerophosphoglycerol | cytosol_0 | 3.1.1.5 | Paraburkholderia_fungorum_MAG_04__testmultiplegenomes.RAST.CDS.4927 | -
Lysophospholipase L1 (2-acylglycerophosphoglycerol, n-C18:0) (periplasm) | H2O + 1-Acyl-sn-glycero-3-phosphoglycerol octadecanoyl <-> H+ + ocdca + Glycerophosphoglycerol | cytosol_0 | 3.1.1.5 | Paraburkholderia_fungorum_MAG_04__testmultiplegenomes.RAST.CDS.4927 | -
2-acyl-glycerophospho-ethanolamine acyltransferase (n-C18:0) | ATP + ocdca + 2-Acyl-sn-glycero-3-phosphoethanolamine (n-C18:0) -> PPi + AMP + H+ + phosphatidylethanolamine dioctadecanoyl | cytosol_0 | 2.3.1.40 | Paraburkholderia_fungorum_MAG_04__testmultiplegenomes.RAST.CDS.1615 | -
2-acyl-glycerophospho-glycerol acyltransferase (n-C18:0) | ATP + ocdca + 2-Acyl-sn-glycero-3-phosphoglycerol octadecanoyl -> PPi + AMP + H+ + Phosphatidylglycerol dioctadecanoyl | cytosol_0 | 2.3.1.40 | Paraburkholderia_fungorum_MAG_04__testmultiplegenomes.RAST.CDS.1615 | -
Phospholipase A1 (phosphatidate, n-C18:0) (periplasm) | H2O + 1,2-dioctadecanoyl-sn-glycerol 3-phosphate <-> H+ + ocdca + 2-octadecanoyl-sn-glycerol 3-phosphate | cytosol_0 | 3.1.1.32 | Paraburkholderia_fungorum_MAG_04__testmultiplegenomes.RAST.CDS.7721 | -
Lysophospholipase L2 (2-acylglycerophosphoglycerol, n-C18:0) | H2O + 2-Acyl-sn-glycero-3-phosphoglycerol octadecanoyl <-> H+ + ocdca + Glycerophosphoglycerol | cytosol_0 | 3.1.1.5 | Paraburkholderia_fungorum_MAG_04__testmultiplegenomes.RAST.CDS.4927 | -
Lysophospholipase L1 (2-acylglycerophosphoglycerol, n-C14:1) (periplasm) | H2O + 1-Acyl-sn-glycero-3-phosphoglycerol tetradec-7-enoyl <-> H+ + Glycerophosphoglycerol + tetradecenoate | cytosol_0 | 3.1.1.5 | Paraburkholderia_fungorum_MAG_04__testmultiplegenomes.RAST.CDS.4927 | -
Lysophospholipase L2 (2-acylglycerophosphoglycerol, n-C14:0) | H2O + 2-Acyl-sn-glycero-3-phosphoglycerol tetradecanoyl <-> H+ + Glycerophosphoglycerol + Myristic acid | cytosol_0 | 3.1.1.5 | Paraburkholderia_fungorum_MAG_04__testmultiplegenomes.RAST.CDS.4927 | -
Lysophospholipase L2 (2-acylglycerophosphoglycerol, n-C18:1) | H2O + 2-Acyl-sn-glycero-3-phosphoglycerol octadec-11-enoyl <-> H+ + Glycerophosphoglycerol + octadecenoate | cytosol_0 | 3.1.1.5 | Paraburkholderia_fungorum_MAG_04__testmultiplegenomes.RAST.CDS.4927 | -
Lysophospholipase L1 (2-acylglycerophosphoglycerol, n-C14:0) (periplasm) | H2O + 1-Acyl-sn-glycero-3-phosphoglycerol tetradecanoyl <-> H+ + Glycerophosphoglycerol + Myristic acid | cytosol_0 | 3.1.1.5 | Paraburkholderia_fungorum_MAG_04__testmultiplegenomes.RAST.CDS.4927 | -
Lysophospholipase L1 (2-acylglycerophosphoglycerol, n-C18:1) (periplasm) | H2O + 1-Acyl-sn-glycero-3-phosphoglycerol octadec-11-enoyl <-> H+ + Glycerophosphoglycerol + octadecenoate | cytosol_0 | 3.1.1.5 | Paraburkholderia_fungorum_MAG_04__testmultiplegenomes.RAST.CDS.4927 | -
Lysophospholipase L2 (2-acylglycerophosphoglycerol, n-C16:1) | H2O + 2-Acyl-sn-glycero-3-phosphoglycerol hexadec-9-enoyl <-> H+ + Glycerophosphoglycerol + hexadecenoate | cytosol_0 | 3.1.1.5 | Paraburkholderia_fungorum_MAG_04__testmultiplegenomes.RAST.CDS.4927 | -
2-acyl-glycerophospho-glycerol acyltransferase (n-C16:1) | ATP + hexadecenoate + 2-Acyl-sn-glycero-3-phosphoglycerol hexadec-9-enoyl -> PPi + AMP + H+ + Phosphatidylglycerol dihexadec-9-enoyl | cytosol_0 | 2.3.1.40 | Paraburkholderia_fungorum_MAG_04__testmultiplegenomes.RAST.CDS.1615 | -
fatty-acid--CoA ligase (hexadecenoate), peroxisomal | ATP + CoA + hexadecenoate -> PPi + AMP + Hexadecenoyl-CoA | cytosol_0 | - | Paraburkholderia_fungorum_MAG_04__testmultiplegenomes.RAST.CDS.546 or Paraburkholderia_fungorum_MAG_04__testmultiplegenomes.RAST.CDS.7008 or Paraburkholderia_fungorum_MAG_04__testmultiplegenomes.RAST.CDS.1120 or Paraburkholderia_fungorum_MAG_04__testmultiplegenomes.RAST.CDS.8609 or Paraburkholderia_fungorum_MAG_04__testmultiplegenomes.RAST.CDS.7669 or Paraburkholderia_fungorum_MAG_04__testmultiplegenomes.RAST.CDS.8605 or Paraburkholderia_fungorum_MAG_04__testmultiplegenomes.RAST.CDS.6707 or Paraburkholderia_fungorum_MAG_04__testmultiplegenomes.RAST.CDS.1984 or Paraburkholderia_fungorum_MAG_04__testmultiplegenomes.RAST.CDS.7914 or Paraburkholderia_fungorum_MAG_04__testmultiplegenomes.RAST.CDS.1445 or Paraburkholderia_fungorum_MAG_04__testmultiplegenomes.RAST.CDS.8725 or Paraburkholderia_fungorum_MAG_04__testmultiplegenomes.RAST.CDS.5381 or Paraburkholderia_fungorum_MAG_04__testmultiplegenomes.RAST.CDS.5457 or Paraburkholderia_fungorum_MAG_04__testmultiplegenomes.RAST.CDS.5720 or Paraburkholderia_fungorum_MAG_04__testmultiplegenomes.RAST.CDS.1785 or Paraburkholderia_fungorum_MAG_04__testmultiplegenomes.RAST.CDS.8261 or Paraburkholderia_fungorum_MAG_04__testmultiplegenomes.RAST.CDS.3776 or Paraburkholderia_fungorum_MAG_04__testmultiplegenomes.RAST.CDS.6661 or Paraburkholderia_fungorum_MAG_04__testmultiplegenomes.RAST.CDS.8599 | -
Lysophospholipase L2 (2-acylglycerophosphoethanolamine, n-C16:1) | H2O + 2-Acyl-sn-glycero-3-phosphoethanolamine hexadec-9-enoyl <-> H+ + Glycerophosphoethanolamine + hexadecenoate | cytosol_0 | 3.1.1.5 | Paraburkholderia_fungorum_MAG_04__testmultiplegenomes.RAST.CDS.4927 | -
Lysophospholipase L1 (2-acylglycerophosphoethanolamine, n-C14:1) (periplasm) | H2O + 1-Acyl-sn-glycero-3-phosphoethanolamine tetradec-7-enoyl <-> H+ + Glycerophosphoethanolamine + tetradecenoate | cytosol_0 | 3.1.1.5 | Paraburkholderia_fungorum_MAG_04__testmultiplegenomes.RAST.CDS.4927 | -
2-acyl-glycerophospho-ethanolamine acyltransferase (n-C14:1) | ATP + tetradecenoate + 2-Acyl-sn-glycero-3-phosphoethanolamine tetradec-7-enoyl -> PPi + AMP + H+ + phosphatidylethanolamine ditetradec-7-enoyl | cytosol_0 | 2.3.1.40 | Paraburkholderia_fungorum_MAG_04__testmultiplegenomes.RAST.CDS.1615 | -
2-acyl-glycerophospho-glycerol acyltransferase (n-C18:1) | ATP + octadecenoate + 2-Acyl-sn-glycero-3-phosphoglycerol octadec-11-enoyl -> PPi + AMP + H+ + Phosphatidylglycerol dioctadec-11-enoyl | cytosol_0 | 2.3.1.40 | Paraburkholderia_fungorum_MAG_04__testmultiplegenomes.RAST.CDS.1615 | -
2-acyl-glycerophospho-ethanolamine acyltransferase (n-C18:1) | ATP + octadecenoate + 2-Acyl-sn-glycero-3-phosphoethanolamine octadec-11-enoyl -> PPi + AMP + H+ + phosphatidylethanolamine dioctadec-11-enoyl | cytosol_0 | 2.3.1.40 | Paraburkholderia_fungorum_MAG_04__testmultiplegenomes.RAST.CDS.1615 | -
fatty-acid--CoA ligase (octadecenoate) | ATP + CoA + octadecenoate -> PPi + AMP + Octadecenoyl-CoA | cytosol_0 | - | Paraburkholderia_fungorum_MAG_04__testmultiplegenomes.RAST.CDS.5720 or Paraburkholderia_fungorum_MAG_04__testmultiplegenomes.RAST.CDS.5381 or Paraburkholderia_fungorum_MAG_04__testmultiplegenomes.RAST.CDS.5457 or Paraburkholderia_fungorum_MAG_04__testmultiplegenomes.RAST.CDS.8725 or Paraburkholderia_fungorum_MAG_04__testmultiplegenomes.RAST.CDS.1445 or Paraburkholderia_fungorum_MAG_04__testmultiplegenomes.RAST.CDS.7914 or Paraburkholderia_fungorum_MAG_04__testmultiplegenomes.RAST.CDS.8599 or Paraburkholderia_fungorum_MAG_04__testmultiplegenomes.RAST.CDS.6661 or Paraburkholderia_fungorum_MAG_04__testmultiplegenomes.RAST.CDS.3776 or Paraburkholderia_fungorum_MAG_04__testmultiplegenomes.RAST.CDS.8261 or Paraburkholderia_fungorum_MAG_04__testmultiplegenomes.RAST.CDS.1785 or Paraburkholderia_fungorum_MAG_04__testmultiplegenomes.RAST.CDS.8605 or Paraburkholderia_fungorum_MAG_04__testmultiplegenomes.RAST.CDS.7669 or Paraburkholderia_fungorum_MAG_04__testmultiplegenomes.RAST.CDS.1120 or Paraburkholderia_fungorum_MAG_04__testmultiplegenomes.RAST.CDS.8609 or Paraburkholderia_fungorum_MAG_04__testmultiplegenomes.RAST.CDS.546 or Paraburkholderia_fungorum_MAG_04__testmultiplegenomes.RAST.CDS.7008 or Paraburkholderia_fungorum_MAG_04__testmultiplegenomes.RAST.CDS.1984 or Paraburkholderia_fungorum_MAG_04__testmultiplegenomes.RAST.CDS.6707 | -
DNA replication | -> DNA replication | cytosol_0 | - | (Paraburkholderia_fungorum_MAG_04__testmultiplegenomes.RAST.CDS.4840 or Paraburkholderia_fungorum_MAG_04__testmultiplegenomes.RAST.CDS.4084) or (Paraburkholderia_fungorum_MAG_04__testmultiplegenomes.RAST.CDS.5583 and Paraburkholderia_fungorum_MAG_04__testmultiplegenomes.RAST.CDS.7524 and Paraburkholderia_fungorum_MAG_04__testmultiplegenomes.RAST.CDS.6615 and Paraburkholderia_fungorum_MAG_04__testmultiplegenomes.RAST.CDS.2899 and Paraburkholderia_fungorum_MAG_04__testmultiplegenomes.RAST.CDS.7262 and Paraburkholderia_fungorum_MAG_04__testmultiplegenomes.RAST.CDS.4905 and Paraburkholderia_fungorum_MAG_04__testmultiplegenomes.RAST.CDS.227 and (Paraburkholderia_fungorum_MAG_04__testmultiplegenomes.RAST.CDS.1683 or Paraburkholderia_fungorum_MAG_04__testmultiplegenomes.RAST.CDS.5997) and Paraburkholderia_fungorum_MAG_04__testmultiplegenomes.RAST.CDS.2597 and Paraburkholderia_fungorum_MAG_04__testmultiplegenomes.RAST.CDS.3782 and Paraburkholderia_fungorum_MAG_04__testmultiplegenomes.RAST.CDS.5585 and Paraburkholderia_fungorum_MAG_04__testmultiplegenomes.RAST.CDS.5584 and (Paraburkholderia_fungorum_MAG_04__testmultiplegenomes.RAST.CDS.1250 or Paraburkholderia_fungorum_MAG_04__testmultiplegenomes.RAST.CDS.1251) and Paraburkholderia_fungorum_MAG_04__testmultiplegenomes.RAST.CDS.6287) or Paraburkholderia_fungorum_MAG_04__testmultiplegenomes.RAST.CDS.6235 or Paraburkholderia_fungorum_MAG_04__testmultiplegenomes.RAST.CDS.2871 or Paraburkholderia_fungorum_MAG_04__testmultiplegenomes.RAST.CDS.9155 | -
aminopeptidase | H2O + gly-asp-L <-> Glycine + L-Aspartate | cytosol_0 | 3.4.13.18 | (Paraburkholderia_fungorum_MAG_04__testmultiplegenomes.RAST.CDS.2937 or Paraburkholderia_fungorum_MAG_04__testmultiplegenomes.RAST.CDS.7532) or Paraburkholderia_fungorum_MAG_04__testmultiplegenomes.RAST.CDS.8820 or Paraburkholderia_fungorum_MAG_04__testmultiplegenomes.RAST.CDS.5846 or Paraburkholderia_fungorum_MAG_04__testmultiplegenomes.RAST.CDS.4851 or Paraburkholderia_fungorum_MAG_04__testmultiplegenomes.RAST.CDS.2870 or Paraburkholderia_fungorum_MAG_04__testmultiplegenomes.RAST.CDS.8820 | -
Gly-Phe aminopeptidase | H2O + Gly-Phe <-> Glycine + L-Phenylalanine | cytosol_0 | 3.4.11.2 | (Paraburkholderia_fungorum_MAG_04__testmultiplegenomes.RAST.CDS.2937 or Paraburkholderia_fungorum_MAG_04__testmultiplegenomes.RAST.CDS.7532) or Paraburkholderia_fungorum_MAG_04__testmultiplegenomes.RAST.CDS.8820 or Paraburkholderia_fungorum_MAG_04__testmultiplegenomes.RAST.CDS.5846 or Paraburkholderia_fungorum_MAG_04__testmultiplegenomes.RAST.CDS.4851 or Paraburkholderia_fungorum_MAG_04__testmultiplegenomes.RAST.CDS.2870 or Paraburkholderia_fungorum_MAG_04__testmultiplegenomes.RAST.CDS.8820 | -
aminopeptidase | H2O + L-alanylglycine <-> Glycine + L-Alanine | cytosol_0 | 3.4.13.18 | (Paraburkholderia_fungorum_MAG_04__testmultiplegenomes.RAST.CDS.2937 or Paraburkholderia_fungorum_MAG_04__testmultiplegenomes.RAST.CDS.7532) or Paraburkholderia_fungorum_MAG_04__testmultiplegenomes.RAST.CDS.8820 or Paraburkholderia_fungorum_MAG_04__testmultiplegenomes.RAST.CDS.5846 or Paraburkholderia_fungorum_MAG_04__testmultiplegenomes.RAST.CDS.4851 or Paraburkholderia_fungorum_MAG_04__testmultiplegenomes.RAST.CDS.2870 or Paraburkholderia_fungorum_MAG_04__testmultiplegenomes.RAST.CDS.8820 | -
Gly-Try aminopeptidase | H2O + Gly-Tyr <-> Glycine + L-Tyrosine | cytosol_0 | 3.4.11.2 | (Paraburkholderia_fungorum_MAG_04__testmultiplegenomes.RAST.CDS.7532 or Paraburkholderia_fungorum_MAG_04__testmultiplegenomes.RAST.CDS.2937) or Paraburkholderia_fungorum_MAG_04__testmultiplegenomes.RAST.CDS.8820 or Paraburkholderia_fungorum_MAG_04__testmultiplegenomes.RAST.CDS.5846 or Paraburkholderia_fungorum_MAG_04__testmultiplegenomes.RAST.CDS.4851 or Paraburkholderia_fungorum_MAG_04__testmultiplegenomes.RAST.CDS.2870 or Paraburkholderia_fungorum_MAG_04__testmultiplegenomes.RAST.CDS.8820 | -
aminopeptidase | H2O + Gly-Gln <-> Glycine + L-Glutamine | cytosol_0 | 3.4.13.18 | (Paraburkholderia_fungorum_MAG_04__testmultiplegenomes.RAST.CDS.2937 or Paraburkholderia_fungorum_MAG_04__testmultiplegenomes.RAST.CDS.7532) or Paraburkholderia_fungorum_MAG_04__testmultiplegenomes.RAST.CDS.8820 or Paraburkholderia_fungorum_MAG_04__testmultiplegenomes.RAST.CDS.5846 or Paraburkholderia_fungorum_MAG_04__testmultiplegenomes.RAST.CDS.4851 or Paraburkholderia_fungorum_MAG_04__testmultiplegenomes.RAST.CDS.2870 or Paraburkholderia_fungorum_MAG_04__testmultiplegenomes.RAST.CDS.8820 | -
Gly-Cys aminopeptidase | H2O + Gly-Cys <-> Glycine + L-Cysteine | cytosol_0 | 3.4.11.2 | (Paraburkholderia_fungorum_MAG_04__testmultiplegenomes.RAST.CDS.7532 or Paraburkholderia_fungorum_MAG_04__testmultiplegenomes.RAST.CDS.2937) or Paraburkholderia_fungorum_MAG_04__testmultiplegenomes.RAST.CDS.8820 or Paraburkholderia_fungorum_MAG_04__testmultiplegenomes.RAST.CDS.5846 or Paraburkholderia_fungorum_MAG_04__testmultiplegenomes.RAST.CDS.4851 or Paraburkholderia_fungorum_MAG_04__testmultiplegenomes.RAST.CDS.2870 or Paraburkholderia_fungorum_MAG_04__testmultiplegenomes.RAST.CDS.8820 | -
methionyl aminopeptidase | H2O + gly-glu-L <-> L-Glutamate + Glycine | cytosol_0 | - | (Paraburkholderia_fungorum_MAG_04__testmultiplegenomes.RAST.CDS.2937 or Paraburkholderia_fungorum_MAG_04__testmultiplegenomes.RAST.CDS.7532) or Paraburkholderia_fungorum_MAG_04__testmultiplegenomes.RAST.CDS.8820 or Paraburkholderia_fungorum_MAG_04__testmultiplegenomes.RAST.CDS.5846 or Paraburkholderia_fungorum_MAG_04__testmultiplegenomes.RAST.CDS.4851 or Paraburkholderia_fungorum_MAG_04__testmultiplegenomes.RAST.CDS.2870 or Paraburkholderia_fungorum_MAG_04__testmultiplegenomes.RAST.CDS.8820 | -
10-Formyltetrahydrofolate:L-glutamate ligase (ADP-forming) | ATP + L-Glutamate + 10-Formyltetrahydrofolate -> ADP + Phosphate + H+ + 10-Formyl-THF-L-glutamate | cytosol_0 | 6.3.2.12, 6.3.2.17 | (Paraburkholderia_fungorum_MAG_04__testmultiplegenomes.RAST.CDS.9091 or Paraburkholderia_fungorum_MAG_04__testmultiplegenomes.RAST.CDS.2015) and (Paraburkholderia_fungorum_MAG_04__testmultiplegenomes.RAST.CDS.2015 or Paraburkholderia_fungorum_MAG_04__testmultiplegenomes.RAST.CDS.9091) | -
methionyl aminopeptidase | H2O + ala-L-glu-L <-> L-Glutamate + L-Alanine | cytosol_0 | - | (Paraburkholderia_fungorum_MAG_04__testmultiplegenomes.RAST.CDS.7532 or Paraburkholderia_fungorum_MAG_04__testmultiplegenomes.RAST.CDS.2937) or Paraburkholderia_fungorum_MAG_04__testmultiplegenomes.RAST.CDS.8820 or Paraburkholderia_fungorum_MAG_04__testmultiplegenomes.RAST.CDS.5846 or Paraburkholderia_fungorum_MAG_04__testmultiplegenomes.RAST.CDS.4851 or Paraburkholderia_fungorum_MAG_04__testmultiplegenomes.RAST.CDS.2870 or Paraburkholderia_fungorum_MAG_04__testmultiplegenomes.RAST.CDS.8820 | -
gamma glutamyltranspeptidase family protein | L-Glutamate + H+ + L-3-Cyanoalanine -> H2O + CO2 + gamma-Glutamyl-3-aminopropiononitrile | cytosol_0 | 2.3.2.2 | Paraburkholderia_fungorum_MAG_04__testmultiplegenomes.RAST.CDS.5041 or Paraburkholderia_fungorum_MAG_04__testmultiplegenomes.RAST.CDS.5926 or Paraburkholderia_fungorum_MAG_04__testmultiplegenomes.RAST.CDS.766 or Paraburkholderia_fungorum_MAG_04__testmultiplegenomes.RAST.CDS.4131 or Paraburkholderia_fungorum_MAG_04__testmultiplegenomes.RAST.CDS.2049 | -
methionyl aminopeptidase | H2O + ala-L-Thr-L <-> L-Alanine + L-Threonine | cytosol_0 | - | (Paraburkholderia_fungorum_MAG_04__testmultiplegenomes.RAST.CDS.2937 or Paraburkholderia_fungorum_MAG_04__testmultiplegenomes.RAST.CDS.7532) or Paraburkholderia_fungorum_MAG_04__testmultiplegenomes.RAST.CDS.8820 or Paraburkholderia_fungorum_MAG_04__testmultiplegenomes.RAST.CDS.5846 or Paraburkholderia_fungorum_MAG_04__testmultiplegenomes.RAST.CDS.4851 or Paraburkholderia_fungorum_MAG_04__testmultiplegenomes.RAST.CDS.2870 or Paraburkholderia_fungorum_MAG_04__testmultiplegenomes.RAST.CDS.8820 | -
aminopeptidase | H2O + Ala-Gln <-> L-Alanine + L-Glutamine | cytosol_0 | 3.4.13.18 | (Paraburkholderia_fungorum_MAG_04__testmultiplegenomes.RAST.CDS.2937 or Paraburkholderia_fungorum_MAG_04__testmultiplegenomes.RAST.CDS.7532) or Paraburkholderia_fungorum_MAG_04__testmultiplegenomes.RAST.CDS.8820 or Paraburkholderia_fungorum_MAG_04__testmultiplegenomes.RAST.CDS.5846 or Paraburkholderia_fungorum_MAG_04__testmultiplegenomes.RAST.CDS.4851 or Paraburkholderia_fungorum_MAG_04__testmultiplegenomes.RAST.CDS.2870 or Paraburkholderia_fungorum_MAG_04__testmultiplegenomes.RAST.CDS.8820 | -
aminopeptidase | H2O + ala-L-asp-L <-> L-Alanine + L-Aspartate | cytosol_0 | 3.4.13.18 | (Paraburkholderia_fungorum_MAG_04__testmultiplegenomes.RAST.CDS.2937 or Paraburkholderia_fungorum_MAG_04__testmultiplegenomes.RAST.CDS.7532) or Paraburkholderia_fungorum_MAG_04__testmultiplegenomes.RAST.CDS.8820 or Paraburkholderia_fungorum_MAG_04__testmultiplegenomes.RAST.CDS.5846 or Paraburkholderia_fungorum_MAG_04__testmultiplegenomes.RAST.CDS.4851 or Paraburkholderia_fungorum_MAG_04__testmultiplegenomes.RAST.CDS.2870 or Paraburkholderia_fungorum_MAG_04__testmultiplegenomes.RAST.CDS.8820 | -
aminopeptidase | H2O + Ala-His <-> L-Alanine + L-Histidine | cytosol_0 | 3.4.13.18 | (Paraburkholderia_fungorum_MAG_04__testmultiplegenomes.RAST.CDS.2937 or Paraburkholderia_fungorum_MAG_04__testmultiplegenomes.RAST.CDS.7532) or Paraburkholderia_fungorum_MAG_04__testmultiplegenomes.RAST.CDS.8820 or Paraburkholderia_fungorum_MAG_04__testmultiplegenomes.RAST.CDS.5846 or Paraburkholderia_fungorum_MAG_04__testmultiplegenomes.RAST.CDS.4851 or Paraburkholderia_fungorum_MAG_04__testmultiplegenomes.RAST.CDS.2870 or Paraburkholderia_fungorum_MAG_04__testmultiplegenomes.RAST.CDS.8820 | -
methionyl aminopeptidase | H2O + H+ + met-L-ala-L <-> L-Alanine + L-Methionine | cytosol_0 | - | (Paraburkholderia_fungorum_MAG_04__testmultiplegenomes.RAST.CDS.2937 or Paraburkholderia_fungorum_MAG_04__testmultiplegenomes.RAST.CDS.7532) or Paraburkholderia_fungorum_MAG_04__testmultiplegenomes.RAST.CDS.8820 or Paraburkholderia_fungorum_MAG_04__testmultiplegenomes.RAST.CDS.5846 or Paraburkholderia_fungorum_MAG_04__testmultiplegenomes.RAST.CDS.4851 or Paraburkholderia_fungorum_MAG_04__testmultiplegenomes.RAST.CDS.2870 or Paraburkholderia_fungorum_MAG_04__testmultiplegenomes.RAST.CDS.8820 | -
L methionine thioredoxin disulfide S oxidoreductase L methionine R S oxide forming | H2O + L-Methionine + trdox <-> trdrd + L-Methionine (R)-S-oxide | cytosol_0 | 1.8.4.14 | Paraburkholderia_fungorum_MAG_04__testmultiplegenomes.RAST.CDS.247 | -
AMP sulfite thioredoxin disulfide oxidoreductaseadenosine 5 phosphosulfate forming | APS + trdrd -> AMP + H+ + Sulfite + trdox | cytosol_0 | 1.8.4.10 | Paraburkholderia_fungorum_MAG_04__testmultiplegenomes.RAST.CDS.7978 | -
phosphoadenylyl-sulfate reductase (glutaredoxin) | 3-phosphoadenylylsulfate + glutaredoxin (reduced) <-> Adenosine 3-5-bisphosphate + H+ + Sulfite + glutaredoxin (oxidized) | cytosol_0 | 1.8.4.8 | Paraburkholderia_fungorum_MAG_04__testmultiplegenomes.RAST.CDS.6364 | -
ribonucleoside-diphosphate reductase (UDP) (glutaredoxin) | UDP + glutaredoxin (reduced) <-> H2O + dUDP + glutaredoxin (oxidized) | cytosol_0 | - | Paraburkholderia_fungorum_MAG_04__testmultiplegenomes.RAST.CDS.6364 | -
ribonucleoside-diphosphate reductase (GDP) (glutaredoxin) | GDP + glutaredoxin (reduced) <-> H2O + dGDP + glutaredoxin (oxidized) | cytosol_0 | - | Paraburkholderia_fungorum_MAG_04__testmultiplegenomes.RAST.CDS.6364 | -
peptide-methionine:thioredoxin-disulfide S-oxidoreductase | H2O + trdox + Peptide-L-methionine <-> trdrd + Peptide-L-methionine (R)-S-oxide | cytosol_0 | 1.8.4.12 | Paraburkholderia_fungorum_MAG_04__testmultiplegenomes.RAST.CDS.2612 or Paraburkholderia_fungorum_MAG_04__testmultiplegenomes.RAST.CDS.4480 | -
hydrogen peroxide reductase (thioredoxin) | H2O2 + trdrd -> 2 H2O + trdox | cytosol_0 | 1.11.1.- | Paraburkholderia_fungorum_MAG_04__testmultiplegenomes.RAST.CDS.1286 | -
aminopeptidase | H2O + Gly-Met <-> Glycine + L-Methionine | cytosol_0 | 3.4.13.18 | (Paraburkholderia_fungorum_MAG_04__testmultiplegenomes.RAST.CDS.2937 or Paraburkholderia_fungorum_MAG_04__testmultiplegenomes.RAST.CDS.7532) or Paraburkholderia_fungorum_MAG_04__testmultiplegenomes.RAST.CDS.8820 or Paraburkholderia_fungorum_MAG_04__testmultiplegenomes.RAST.CDS.5846 or Paraburkholderia_fungorum_MAG_04__testmultiplegenomes.RAST.CDS.4851 or Paraburkholderia_fungorum_MAG_04__testmultiplegenomes.RAST.CDS.2870 or Paraburkholderia_fungorum_MAG_04__testmultiplegenomes.RAST.CDS.8820 | -